Polypeptide chain elongation in Kribbella italica

Class: Protein biosynthesis. Proteins placed by automatic annotation (unreviewed entries).

Other members. Genes: efp (HDA39_002825, A0A7W9J5N1)
